Gravitropism under normal or artificial gravity environments

Organism: Beta vulgaris
Source: Plant Reactome R-BVU-9826798; GO: gravitropism (GO:0009630)

Inferred computationally, by protein orthology, from the curated rice pathway; names of forms and residue numbers follow that pathway's proteins.

Parent pathway: Responses to stimuli: abiotic stimuli and stresses
Sub-pathways:
- Regulation of seed germination and coleoptile growth under submergence and normal gravity environment
- Root gravitropism
- Shoot gravitropism: development, growth, and architecture of shoot in response to gravity

Participating genes (sub-pathways included) (110): BVRB_013620, BVRB_1g013030, BVRB_2g046950, BVRB_7g174540, BVRB_9g213030, BVRB_9g213100, BVRB_9g213110, BVRB_9g213120, BVRB_9g213130, BVRB_9g213140, LOC104882826, LOC104882902, LOC104883332, LOC104883661, LOC104883763, LOC104883779, LOC104883901, LOC104884458, LOC104884530, LOC104884672, LOC104884943, LOC104885388, LOC104886234, LOC104886613, LOC104886811, LOC104887132, LOC104887609, LOC104887645, LOC104888175, LOC104888235, LOC104888895, LOC104889216, LOC104889358, LOC104889614, LOC104890220, LOC104890306, LOC104890350, LOC104891015, LOC104891320, LOC104891599, LOC104891606, LOC104891696, LOC104891740, LOC104892228, LOC104892465, LOC104892495, LOC104892614, LOC104892615, LOC104892645, LOC104892777, LOC104892784, LOC104893046, LOC104893385, LOC104894023, LOC104894116, LOC104894560, LOC104894577, LOC104895042, LOC104895045, LOC104895046, LOC104895156, LOC104895944, LOC104896116, LOC104896598, LOC104896793, LOC104896820, LOC104898167, LOC104898194, LOC104898464, LOC104899875, LOC104899945, LOC104899994, LOC104900259, LOC104900930, LOC104900993, LOC104901666, LOC104902116, LOC104902560, LOC104902561, LOC104902562, LOC104902917, LOC104902979, LOC104903071, LOC104903287, LOC104903498, LOC104903852, LOC104904097, LOC104904181, LOC104904183, LOC104904288, LOC104904329, LOC104904513, LOC104904774, LOC104904776, LOC104904876, LOC104905311, LOC104905320, LOC104905343, LOC104905653, LOC104905722, LOC104905744, LOC104906215, LOC104906396, LOC104906454, LOC104907047, LOC104907404, LOC104907910, LOC104907991, LOC104908377, LOC104908898
Oryza sativa Japonica Group genes: CPK13, CPK5, RBOHE, RBOHF